IMP biosynthesis via de novo pathway in Cellulomonas composti

Class: Purine metabolism. Proteins placed by automatic annotation (unreviewed entries).

Sub-pathway: IMP from 5-formamido-1-(5-phospho-D-ribosyl)imidazole-4-carboxamide
Step 1 of 1: IMP cyclohydrolase (EC 3.5.4.10); phosphoribosylaminoimidazolecarboxamide formyltransferase (EC 2.1.2.3). Genes: purH (CCO02nite_12010, A0A511JA14)
  IMP + H2O = 5-formamido-1-(5-phospho-D-ribosyl)imidazole-4-carboxamide [RHEA:18445]
  (6R)-10-formyltetrahydrofolate + 5-amino-1-(5-phospho-beta-D-ribosyl)imidazole-4-carboxamide = 5-formamido-1-(5-phospho-D-ribosyl)imidazole-4-carboxamide + (6S)-5,6,7,8-tetrahydrofolate [RHEA:22192]

Sub-pathway: N(1)-(5-phospho-D-ribosyl)glycinamide from 5-phospho-alpha-D-ribose 1-diphosphate
Step 1 of 2: amidophosphoribosyltransferase (EC 2.4.2.14). Genes: purF (CCO02nite_25890, A0A511JD58)
  5-phospho-beta-D-ribosylamine + L-glutamate + diphosphate = 5-phospho-alpha-D-ribose 1-diphosphate + L-glutamine + H2O [RHEA:14905]
Step 2 of 2: phosphoribosylamine--glycine ligase (EC 6.3.4.13). Genes: purD (CCO02nite_05200, A0A511J773)
  5-phospho-beta-D-ribosylamine + glycine + ATP = N(1)-(5-phospho-beta-D-ribosyl)glycinamide + ADP + phosphate + H(+) [RHEA:17453]

Sub-pathway: N(2)-formyl-N(1)-(5-phospho-D-ribosyl)glycinamide from N(1)-(5-phospho-D-ribosyl)glycinamide (10-formyl THF route)
Step 1 of 1: phosphoribosylglycinamide formyltransferase 1 (EC 2.1.2.2). Genes: purN (CCO02nite_11980, A0A511J978)
  N(1)-(5-phospho-beta-D-ribosyl)glycinamide + (6R)-10-formyltetrahydrofolate = N(2)-formyl-N(1)-(5-phospho-beta-D-ribosyl)glycinamide + (6S)-5,6,7,8-tetrahydrofolate + H(+) [RHEA:15053]

Sub-pathway: 5-amino-1-(5-phospho-D-ribosyl)imidazole from N(2)-formyl-N(1)-(5-phospho-D-ribosyl)glycinamide
Step 1 of 2: phosphoribosylformylglycinamidine synthase (EC 6.3.5.3). Genes: purL (CCO02nite_25980, A0A511JD66)
  N(2)-formyl-N(1)-(5-phospho-beta-D-ribosyl)glycinamide + L-glutamine + ATP + H2O = 2-formamido-N(1)-(5-O-phospho-beta-D-ribosyl)acetamidine + L-glutamate + ADP + phosphate + H(+) [RHEA:17129]
Step 1 of 2: phosphoribosylformylglycinamidine synthase (EC 6.3.5.3); glutaminase (EC 3.5.1.2). Genes: purQ (CCO02nite_26160, A0A511JD79)
  N(2)-formyl-N(1)-(5-phospho-beta-D-ribosyl)glycinamide + L-glutamine + ATP + H2O = 2-formamido-N(1)-(5-O-phospho-beta-D-ribosyl)acetamidine + L-glutamate + ADP + phosphate + H(+) [RHEA:17129]
  L-glutamine + H2O = L-glutamate + NH4(+) [RHEA:15889]
Step 2 of 2: phosphoribosylformylglycinamidine cyclo-ligase (EC 6.3.3.1). Genes: purM (CCO02nite_25880, A0A511JD57)
  2-formamido-N(1)-(5-O-phospho-beta-D-ribosyl)acetamidine + ATP = 5-amino-1-(5-phospho-beta-D-ribosyl)imidazole + ADP + phosphate + H(+) [RHEA:23032]

Sub-pathway: 5-amino-1-(5-phospho-D-ribosyl)imidazole-4-carboxylate from 5-amino-1-(5-phospho-D-ribosyl)imidazole (N5-CAIR route)
Step 1 of 2: 5-(carboxyamino)imidazole ribonucleotide synthase (EC 6.3.4.18). Genes: purK (CCO02nite_18540, A0A511JB29)
  5-amino-1-(5-phospho-beta-D-ribosyl)imidazole + hydrogencarbonate + ATP = 5-carboxyamino-1-(5-phospho-D-ribosyl)imidazole + ADP + phosphate + 2 H(+) [RHEA:19317]
Step 2 of 2: 5-(carboxyamino)imidazole ribonucleotide mutase (EC 5.4.99.18). Genes: purE (CCO02nite_18530, A0A511JB30)
  5-carboxyamino-1-(5-phospho-D-ribosyl)imidazole + H(+) = 5-amino-1-(5-phospho-D-ribosyl)imidazole-4-carboxylate [RHEA:13193]

Sub-pathway: 5-amino-1-(5-phospho-D-ribosyl)imidazole-4-carboxamide from 5-amino-1-(5-phospho-D-ribosyl)imidazole-4-carboxylate
Step 1 of 2: phosphoribosylaminoimidazolesuccinocarboxamide synthase (EC 6.3.2.6). Genes: purC (CCO02nite_05180, A0A511J786)
  5-amino-1-(5-phospho-D-ribosyl)imidazole-4-carboxylate + L-aspartate + ATP = (2S)-2-[5-amino-1-(5-phospho-beta-D-ribosyl)imidazole-4-carboxamido]succinate + ADP + phosphate + 2 H(+) [RHEA:22628]

Sub-pathway: formate from 10-formyl-5,6,7,8-tetrahydrofolate
Step 1 of 1: formyltetrahydrofolate deformylase (EC 3.5.1.10). Genes: purU (CCO02nite_12160, A0A511J998)
  (6R)-10-formyltetrahydrofolate + H2O = (6S)-5,6,7,8-tetrahydrofolate + formate + H(+) [RHEA:19833]
